A KEGG organism pathway
Organism: Neoasaia chiangmaiensis (Prokaryotes > Bacteria > Alphaproteobacteria > Neoasaia)
Genes are placed on KEGG's reference pathway by orthology. The organism may not use every step.

Reaction sequence 1:
(1) L-Aspartate => 4-Phospho-L-aspartate. ATP + L-Aspartate <=> ADP + 4-Phospho-L-aspartate (R00480, EC 2.7.2.4). Catalysed by aspartate kinase: A0U93_02680.
(2) 4-Phospho-L-aspartate => L-Aspartate 4-semialdehyde. L-Aspartate 4-semialdehyde + Orthophosphate + NADP+ <=> 4-Phospho-L-aspartate + NADPH + H+ (R02291, EC 1.2.1.11). Catalysed by aspartate-semialdehyde dehydrogenase: A0U93_06845.
(3) L-Aspartate 4-semialdehyde => (2S,4S)-4-Hydroxy-2,3,4,5-tetrahydrodipicolinate. L-Aspartate 4-semialdehyde + Pyruvate <=> (2S,4S)-4-Hydroxy-2,3,4,5-tetrahydrodipicolinate + H2O (R10147, EC 4.3.3.7). Catalysed by 4-hydroxy-tetrahydrodipicolinate synthase: A0U93_03120.
(4) (2S,4S)-4-Hydroxy-2,3,4,5-tetrahydrodipicolinate => 2,3,4,5-Tetrahydrodipicolinate. 2,3,4,5-Tetrahydrodipicolinate + NAD+ + H2O <=> (2S,4S)-4-Hydroxy-2,3,4,5-tetrahydrodipicolinate + NADH + H+ (R04198, EC 1.17.1.8). Catalysed by 4-hydroxy-tetrahydrodipicolinate reductase: A0U93_07265. Alternatively: 2,3,4,5-Tetrahydrodipicolinate + NADP+ + H2O <=> (2S,4S)-4-Hydroxy-2,3,4,5-tetrahydrodipicolinate + NADPH + H+ (R04199, EC 1.17.1.8). Catalysed by 4-hydroxy-tetrahydrodipicolinate reductase: A0U93_07265.
(5) 2,3,4,5-Tetrahydrodipicolinate => N-Succinyl-2-L-amino-6-oxoheptanedioate. Succinyl-CoA + 2,3,4,5-Tetrahydrodipicolinate + H2O <=> CoA + N-Succinyl-2-L-amino-6-oxoheptanedioate (R04365, EC 2.3.1.117). Catalysed by 2,3,4,5-tetrahydropyridine-2,6-dicarboxylate N-succinyltransferase: A0U93_10920.
(6) N-Succinyl-2-L-amino-6-oxoheptanedioate <=> N-Succinyl-LL-2,6-diaminoheptanedioate. N-Succinyl-LL-2,6-diaminoheptanedioate + 2-Oxoglutarate <=> N-Succinyl-2-L-amino-6-oxoheptanedioate + L-Glutamate (R04475, EC 2.6.1.17). Catalysed by acetylornithine/N-succinyldiaminopimelate aminotransferase: A0U93_08015; N-succinyldiaminopimelate aminotransferase: A0U93_12320.
(7) N-Succinyl-LL-2,6-diaminoheptanedioate => LL-2,6-Diaminoheptanedioate. N-Succinyl-LL-2,6-diaminoheptanedioate + H2O <=> Succinate + LL-2,6-Diaminoheptanedioate (R02734, EC 3.5.1.18). Catalysed by succinyl-diaminopimelate desuccinylase: A0U93_10925.
(8) LL-2,6-Diaminoheptanedioate <=> meso-2,6-Diaminoheptanedioate (R02735, EC 5.1.1.7). Catalysed by diaminopimelate epimerase: A0U93_12540.
(9) meso-2,6-Diaminoheptanedioate => L-Lysine. meso-2,6-Diaminoheptanedioate <=> L-Lysine + CO2 (R00451, EC 4.1.1.20). Catalysed by diaminopimelate decarboxylase: A0U93_02370.

Further reactions:
- meso-2,6-Diaminoheptanedioate => UDP-N-acetylmuramoyl-L-alanyl-gamma-D-glutamyl-meso-2,6-diaminopimelate. ATP + UDP-N-acetylmuramoyl-L-alanyl-D-glutamate + meso-2,6-Diaminoheptanedioate <=> ADP + Orthophosphate + UDP-N-acetylmuramoyl-L-alanyl-gamma-D-glutamyl-meso-2,6-diaminopimelate (R02788, EC 6.3.2.13). Catalysed by UDP-N-acetylmuramoyl-L-alanyl-D-glutamate--2,6-diaminopimelate ligase: A0U93_14295.
- UDP-N-acetylmuramoyl-L-alanyl-gamma-D-glutamyl-meso-2,6-diaminopimelate => UDP-N-acetylmuramoyl-L-alanyl-D-glutamyl-6-carboxy-L-lysyl-D-alanyl-D-alanine. ATP + UDP-N-acetylmuramoyl-L-alanyl-gamma-D-glutamyl-meso-2,6-diaminopimelate + D-Alanyl-D-alanine <=> ADP + Orthophosphate + UDP-N-acetylmuramoyl-L-alanyl-D-glutamyl-6-carboxy-L-lysyl-D-alanyl-D-alanine (R04617, EC 6.3.2.10). Catalysed by UDP-N-acetylmuramoyl-tripeptide--D-alanyl-D-alanine ligase: A0U93_14290.
- L-Homoserine <=> L-Aspartate 4-semialdehyde. L-Homoserine + NAD+ <=> L-Aspartate 4-semialdehyde + NADH + H+ (R01773, EC 1.1.1.3). Catalysed by homoserine dehydrogenase: A0U93_09885.
- L-Homoserine <=> L-Aspartate 4-semialdehyde. L-Homoserine + NADP+ <=> L-Aspartate 4-semialdehyde + NADPH + H+ (R01775, EC 1.1.1.3). Catalysed by homoserine dehydrogenase: A0U93_09885.

This pathway is Lysine biosynthesis - Neoasaia chiangmaiensis.
KEGG pathway nch00300
Class: Metabolism > Amino acid metabolism

Modules complete in this genome:
- Lysine biosynthesis, succinyl-DAP pathway, aspartate => lysine (M00016)
